A KEGG organism pathway
Organism: Candidatus Wolfebacteria bacterium GW2011_GWB1_47_1 (Prokaryotes > Bacteria > Bacteria incertae sedis > Bacteria candidate phyla)
Genes are placed on KEGG's reference pathway by orthology. The organism may not use every step.
Only part of this genome's gene assignments is listed here.

[Reactions]
- D-Glycerate => 2-Phospho-D-glycerate. D-Glycerate + ATP <=> 2-Phospho-D-glycerate + ADP (R08572, EC 2.7.1.165). Catalysed by glycerate 2-kinase: UX70_C0001G1028.

The pathway described above: Glyoxylate and dicarboxylate metabolism - Candidatus Wolfebacteria bacterium GW2011_GWB1_47_1
KEGG pathway pwo00630
Class: Metabolism > Carbohydrate metabolism
